TRAV8-6: predicted functional interactions
Reactome functional interaction network. Organism: Homo sapiens.

- TRAV8-6 has a predicted functional interaction (classifier score) with CD3E (0.89), CD3G (0.89), CD8A (0.91), CRTAM (0.88), ITK (0.89), LY9 (0.89), SH2D1A (0.89), SIT1 (0.89), SLAMF1 (0.89), SLAMF6 (0.94), SLAMF7 (0.88), THEMIS (0.89), TRAC (0.93), TRAT1 (0.89), TRAV12-1 (0.91), TRAV12-2 (0.94), TRAV12-3 (0.93), TRAV13-1 (0.94), TRAV13-2 (0.91), TRAV14DV4 (0.91), TRAV16 (0.89), TRAV17 (0.91), TRAV19 (0.88), TRAV2 (0.89), TRAV20 (0.88), TRAV21 (0.89), TRAV22 (0.88), TRAV26-1 (0.91), TRAV29DV5 (0.90), TRAV3 (0.92), TRAV4 (0.91), TRAV8-2 (0.91), TRAV8-3 (0.89), TRAV8-4 (0.91), TRAV9-2 (0.93), TRBC1 (0.95), TRBC2 (0.94), TRBV10-3 (0.91), TRBV11-2 (0.89), TRBV18 (0.93), TRBV19 (0.94), TRBV2 (0.93), TRBV20-1 (0.94), TRBV28 (0.93), TRBV29-1 (0.93), TRBV3-1 (0.91), TRBV4-1 (0.91), TRBV5-1 (0.93), TRBV6-1 (0.88), TRBV7-9 (0.93), TRBV9 (0.93), TRGC2 (0.90).